Organism: Eggerthella lenta DSM 2243. Proteins placed by automatic annotation (unreviewed entries).

Member: purine-nucleoside phosphorylase (EC 2.4.2.1). Genes: Elen_1889 (C8WIB2)
  a purine 2'-deoxy-D-ribonucleoside + phosphate = a purine nucleobase + 2-deoxy-alpha-D-ribose 1-phosphate [RHEA:36431]

Pathway: purine nucleoside salvage (purine metabolism) in Eggerthella lenta DSM 2243.
